# Glutathione metabolism - Spiribacter sp. 2438
KEGG pathway spiz00480
Organism: Spiribacter sp. 2438 (Prokaryotes > Bacteria > other Gammaproteobacteria > Spiribacter)
The steps and any description are KEGG's general ones. This genome's genes are matched to them by orthology.
Class: Metabolism > Metabolism of other amino acids

[Glutathione biosynthesis, glutamate => glutathione (module M00118, complete in this genome)]
1. L-Glutamate => gamma-L-Glutamyl-L-cysteine. ATP + L-Glutamate + L-Cysteine <=> ADP + Orthophosphate + gamma-L-Glutamyl-L-cysteine (R00894, EC 6.3.2.2). Catalysed by glutamate---cysteine ligase: GJ672_04015.
2. gamma-L-Glutamyl-L-cysteine => Glutathione. ATP + gamma-L-Glutamyl-L-cysteine + Glycine <=> ADP + Orthophosphate + Glutathione (R00497, EC 6.3.2.3). Catalysed by glutathione synthase: gshB (GJ672_01660).

[Further reactions]
  5-Oxoproline => L-Glutamate. ATP + 5-Oxoproline + 2 H2O <=> ADP + Orthophosphate + L-Glutamate (R00251, EC 3.5.2.9). Catalysed by 5-oxoprolinase (ATP-hydrolysing): GJ672_05035.
  NADPH + Glutathione disulfide => NADP+ + Glutathione. 2 Glutathione + NADP+ <=> Glutathione disulfide + NADPH + H+ (R00115, EC 1.8.1.7). Catalysed by glutathione reductase (NADPH): gorA (GJ672_01345).
  Glutathione => Glutathione disulfide. Hydrogen peroxide + 2 Glutathione <=> Glutathione disulfide + 2 H2O (R00274, EC 1.11.1.9). Catalysed by glutathione peroxidase: GJ672_08950.
  Glutathione => Cys-Gly + L-Glutamate. Glutathione + H2O <=> Cys-Gly + L-Glutamate (R00494, EC 3.4.19.13). Catalysed by gamma-glutamyltranspeptidase / glutathione hydrolase: GJ672_05585, ggt (GJ672_05695).
  Glutathione + L-Amino acid => (5-L-Glutamyl)-L-amino acid + Cys-Gly. Glutathione + L-Amino acid <=> Cys-Gly + (5-L-Glutamyl)-L-amino acid (R01262, EC 2.3.2.2). Catalysed by gamma-glutamyltranspeptidase / glutathione hydrolase: GJ672_05585, ggt.
  R-S-Glutathione => R-S-Cysteinylglycine + L-Glutamate. R-S-Glutathione + H2O <=> R-S-Cysteinylglycine + L-Glutamate (R03916, EC 2.3.2.2). Catalysed by gamma-glutamyltranspeptidase / glutathione hydrolase: GJ672_05585, ggt.
  NADP+ => NADPH. Isocitrate + NADP+ <=> 2-Oxoglutarate + CO2 + NADPH + H+ (R00267, EC 1.1.1.42). Catalysed by isocitrate dehydrogenase: GJ672_04195.
  NADP+ => NADPH. beta-D-Glucose 6-phosphate + NADP+ <=> D-Glucono-1,5-lactone 6-phosphate + NADPH + H+ (R02736, EC 1.1.1.363, 1.1.1.49). Catalysed by glucose-6-phosphate 1-dehydrogenase: zwf (GJ672_03905).

[Modules complete in this genome]
  Glutathione biosynthesis, glutamate => glutathione (M00118)
